L-histidine degradation into L-glutamate in Anhinga anhinga

Class: Amino-acid degradation. Proteins placed by automatic annotation (unreviewed entries).

Other members. Genes: Ftcd (ANHANH_R10418, A0A851PPL8)
